# Photosynthesis > photophosphorylation > photosystem II > assembly > assembly factor (HCF136)

Organism: Punica granatum
Source: MapMan bin assignment (PLAZA 5.0)

Genes assigned to this bin (1):
- PGR044G2022

Identifier: 1.1.1.3.5
Parent bin: Photosynthesis > photophosphorylation > photosystem II > assembly
